A KEGG organism pathway
Organism: Blastomonas sp. RAC04 (Prokaryotes > Bacteria > Alphaproteobacteria > Blastomonas)
Genes are placed on KEGG's reference pathway by orthology. The organism may not use every step.

[Reaction sequence 1]
Step 1: L-Aspartate => Iminoaspartate. L-Aspartate + Oxygen <=> Iminoaspartate + Hydrogen peroxide (R00481, EC 1.4.3.16). Catalysed by L-aspartate oxidase: nadB (BSY18_2666).
Step 2: Iminoaspartate => Quinolinate. Quinolinate + 2 H2O + Orthophosphate <=> Iminoaspartate + Glycerone phosphate (R04292, EC 2.5.1.72). Catalysed by quinolinate synthase: nadA (BSY18_3257).
Step 3: Quinolinate => Nicotinate D-ribonucleotide. Nicotinate D-ribonucleotide + Diphosphate + CO2 <=> Quinolinate + 5-Phospho-alpha-D-ribose 1-diphosphate (R03348, EC 2.4.2.19). Catalysed by nicotinate-nucleotide pyrophosphorylase (carboxylating): BSY18_3648, nadC (BSY18_510).
Step 4: Nicotinate D-ribonucleotide <=> Deamino-NAD+. ATP + Nicotinate D-ribonucleotide <=> Diphosphate + Deamino-NAD+ (R03005, EC 2.7.7.18). Catalysed by nicotinate-nucleotide adenylyltransferase: nadD (BSY18_3644), BSY18_409.
Step 5: Deamino-NAD+ => NAD+. ATP + Deamino-NAD+ + Ammonia <=> AMP + Diphosphate + NAD+ (R00189, EC 6.3.1.5). Catalysed by NAD+ synthase: nadE (BSY18_2781).

[Further reactions]
Maleamate => Maleic acid. Maleic acid + Ammonia <=> Maleamate + H2O (R03540, EC 3.5.1.107). Catalysed by maleamate amidohydrolase: BSY18_2243, BSY18_3112.
Maleic acid <=> Fumarate (R01087, EC 5.2.1.1). Catalysed by maleate isomerase: BSY18_2910.
Succinate semialdehyde => Succinate. Succinate semialdehyde + NAD+ + H2O <=> Succinate + NADH + H+ (R00713, EC 1.2.1.16). Catalysed by succinate-semialdehyde dehydrogenase / glutarate-semialdehyde dehydrogenase: BSY18_149, BSY18_3494.
Succinate semialdehyde => Succinate. Succinate semialdehyde + NADP+ + H2O <=> Succinate + NADPH + H+ (R00714, EC 1.2.1.16, 1.2.1.79). Catalysed by succinate-semialdehyde dehydrogenase / glutarate-semialdehyde dehydrogenase: BSY18_149, BSY18_3494.
Nicotinate D-ribonucleotide => Nicotinate D-ribonucleoside. Nicotinate D-ribonucleotide + H2O <=> Nicotinate D-ribonucleoside + Orthophosphate (R03346, EC 3.1.3.5). Catalysed by 5'/3'-nucleotidase: surE (BSY18_446).
Deamino-NAD+ => Nicotinate D-ribonucleotide. Deamino-NAD+ + H2O <=> AMP + Nicotinate D-ribonucleotide (R03004, EC 3.6.1.22, 3.6.1.9). Catalysed by NAD+ diphosphatase: BSY18_3586; nucleoside triphosphate diphosphatase: BSY18_1071.
NAD+ => Nicotinamide D-ribonucleotide. NAD+ + H2O <=> AMP + Nicotinamide D-ribonucleotide (R00103, EC 3.6.1.22, 3.6.1.9). Catalysed by NAD+ diphosphatase: BSY18_3586; nucleoside triphosphate diphosphatase: BSY18_1071.
Nicotinamide D-ribonucleotide <=> NAD+. ATP + Nicotinamide D-ribonucleotide <=> Diphosphate + NAD+ (R00137, EC 2.7.7.18). Catalysed by nicotinate-nucleotide adenylyltransferase: nadD, BSY18_409.
NAD+ => NADP+. ATP + NAD+ <=> ADP + NADP+ (R00104, EC 2.7.1.23). Catalysed by NAD+ kinase: BSY18_1209.
NAD+ => Nicotinamide. NAD+ + Histone N6-acetyl-L-lysine + H2O <=> Nicotinamide + Histone-L-lysine + O-Acetyl-ADP-ribose + H+ (R10633, EC 2.3.1.286). Catalysed by NAD-dependent protein deacetylase/lipoamidase: BSY18_3268.
NAD+ => Nicotinamide. NAD+ + Protein N6-acetyl-L-lysine + H2O <=> Nicotinamide + Protein lysine + O-Acetyl-ADP-ribose + H+ (R10634, EC 2.3.1.286). Catalysed by NAD-dependent protein deacetylase/lipoamidase: BSY18_3268.
NAD+ <=> NADP+. NADPH + NAD+ + H+ <=> NADP+ + NADH + H+ (R13176, EC 7.1.1.1). Catalysed by proton-translocating NAD(P)+ transhydrogenase subunit alpha: BSY18_1499, BSY18_1500; proton-translocating NAD(P)+ transhydrogenase subunit beta: BSY18_1498.
Nicotinamide D-ribonucleotide => Nicotinate D-ribonucleotide. Nicotinamide D-ribonucleotide + H2O <=> Nicotinate D-ribonucleotide + Ammonia (R02322, EC 3.5.1.42). Catalysed by nicotinamide-nucleotide amidase: BSY18_1081.
Nicotinamide D-ribonucleotide => Nicotinamide-beta-riboside. Nicotinamide D-ribonucleotide + H2O <=> Nicotinamide-beta-riboside + Orthophosphate (R02323, EC 3.1.3.5). Catalysed by 5'/3'-nucleotidase: surE.

This pathway is Nicotinate and nicotinamide metabolism - Blastomonas sp. RAC04.
KEGG pathway blas00760
Class: Metabolism > Metabolism of cofactors and vitamins

[Modules complete in this genome]
NAD biosynthesis, aspartate => quinolinate => NAD (M00115)
